2834112.3 (emmamglass/ProbioticsAndWomensHealth): Thiamine metabolism
Organism: Bacteroides propionicigenes
8 reactions and 15 genes.
The model file names no subsystems; reactions are grouped by the subsystem or pathway that their identifiers have in BiGG, VMH, KEGG or MetaCyc, so a group may be only a fragment of its pathway.
Gene identifiers with a prefix, such as pdn:HMPREF9137_0302, appear to be sequence matches in KEGG and can belong to other species.

- Toxopyrimidine + ATP ⇌ ADP + H+ + 4-Amino-5-phosphomethyl-2-methylpyrimidine in the cytosol. Hydroxymethylpyrimidine Kinase (Phosphorylating) (EC 2.7.1.49), encoded by pdn:HMPREF9137_0302 or pfus:ADJ77_06950 or pru:PRU_2766 or peo:AS203_08770 or pdt:Prede_1751 or bun:Bun01g_27270.
- 4-Amino-5-phosphomethyl-2-methylpyrimidine + ATP ⇌ 4-Amino-2-methyl-5-diphosphomethylpyrimidine + ADP in the cytosol. Hydroxymethylpyrimidine Phosphokinase (EC 2.7.4.7), encoded by pdn:HMPREF9137_0302 or pfus:ADJ77_06950 or pru:PRU_2766 or peo:AS203_08770 or pdt:Prede_1751 or bun:Bun01g_27270.
- 4-Methyl-5--2-phosphoethyl-thiazole + H+ + 4-Amino-2-methyl-5-diphosphomethylpyrimidine ⇌ PPi + Thiamine phosphate in the cytosol. Tmp-Ppase (EC 2.5.1.3), encoded by bun:Bun01g_27330 or bun:Bun01g_27280.
- Thiamine phosphate + H2O → Thiamin + Phosphate + H+ in the cytosol. Rxnqt-4191.D (EC 3.1.3.-, 3.1.3.100, 3.1.3.2), encoded by psuu:Psuf_007680 or bis:DXK01_002655 or llm:llmg_1854 or bis:DXK01_009035.
- ATP + Thiamin ⇌ AMP + TPP + H+ in the cytosol. Thiamine Pyrophosphokinase (EC 2.7.6.2), encoded by bhl:Bache_1170.
- TPP + H2O ⇌ Phosphate + H+ + Thiamine phosphate in the cytosol. Thiamin Diphosphate Phosphohydrolase (EC 3.6.1.15), encoded by psuu:Psuf_007680 or bis:DXK01_009035.
- ATP + Thiamine phosphate → ADP + TPP in the cytosol. ATP:thiamin-phosphate phosphotransferase (EC 2.7.4.16), encoded by bun:Bun01g_17720.
- Pyruvate + H+ + Glyceraldehyde3-phosphate → CO2 + 1-deoxy-D-xylulose5-phosphate in the cytosol. 1-Deoxy-D-Xylulose-5-Phosphate Synthase (EC 2.2.1.7), encoded by bis:DXK01_009680.